KBase model GCF_000008665.1: Phenylalanine, tyrosine and tryptophan biosynthesis
Organism: Archaeoglobus fulgidus DSM 4304
18 reactions and 15 genes.
The model file names no subsystems; reactions are grouped by the subsystem or pathway that their identifiers have in BiGG, VMH, KEGG or MetaCyc, so a group may be only a fragment of its pathway.

reaction | equation | compartment | EC | gene rule | PMID
ATP:shikimate 3-phosphotransferase | ATP + Shikimate <-> ADP + H+ + 3-phosphoshikimate | cytosol | 2.7.1.71 | AF_RS02645 | -
Phosphoenolpyruvate:3-phosphoshikimate 5-O-(1-carboxyvinyl)-transferase | Phosphoenolpyruvate + 3-phosphoshikimate <-> Phosphate + 5-O--1-Carboxyvinyl-3-phosphoshikimate | cytosol | 2.5.1.19 | aroA | -
5-O-(1-Carboxyvinyl)-3-phosphoshikimate phosphate-lyase (chorismate-forming) | 5-O--1-Carboxyvinyl-3-phosphoshikimate -> Phosphate + Chorismate | cytosol | 4.2.3.5 | aroC | -
Chorismate pyruvate-lyase (amino-accepting) | L-Glutamine + Chorismate -> Pyruvate + L-Glutamate + H+ + Anthranilate | cytosol | 4.1.3.27 | AF_RS08065 and AF_RS08060 | -
N-(5-Phospho-D-ribosyl)anthranilate:pyrophosphate phosphoribosyl-transferase | Anthranilate + PRPP -> PPi + H+ + N-5-phosphoribosyl-anthranilate | cytosol | 2.4.2.18 | AF_RS08070 | -
N-(5-Phospho-beta-D-ribosyl)anthranilate ketol-isomerase | N-5-phosphoribosyl-anthranilate <-> 1-(2-carboxyphenylamino)-1-deoxyribulose 5-phosphate | cytosol | 5.3.1.24 | AF_RS08055 | -
1-(2-Carboxyphenylamino)-1-deoxy-D-ribulose-5-phosphate carboxy-lyase(cyclizing) | H+ + 1-(2-carboxyphenylamino)-1-deoxyribulose 5-phosphate -> H2O + CO2 + Indoleglycerol phosphate | cytosol | 4.1.1.48 | - | -
(1S,2R)-1-C-(indol-3-yl)glycerol 3-phosphate D-glyceraldehyde-3-phosphate-lyase | Indoleglycerol phosphate <-> Glyceraldehyde3-phosphate + indol | cytosol | 4.1.2.8, 4.2.1.20 | trpA and trpB | -
L-serine hydro-lyase (adding indole; L-tryptophan-forming) | L-Serine + indol -> H2O + L-Tryptophan | cytosol | 4.2.1.122, 4.2.1.20 | trpA and trpB | -
chorismate pyruvate-lyase (amino-accepting; anthranilate-forming) | NH3 + Chorismate -> H2O + Pyruvate + H+ + Anthranilate | cytosol | 4.1.3.27 | AF_RS08065 and AF_RS08060 | -
Chorismate pyruvatemutase | Chorismate -> Prephenate | cytosol | 5.4.99.5 | - | -
prephenate hydro-lyase (decarboxylating; phenylpyruvate-forming) | H+ + Prephenate -> H2O + CO2 + Phenylpyruvate | cytosol | 4.2.1.51, 4.2.1.91 | pheA | -
L-arogenate:2-oxoglutarate aminotransferase | Oxaloacetate + Pretyrosine <-> L-Aspartate + Prephenate | cytosol | 2.6.1.57, 2.6.1.78 | AF_RS11925 or (hisC and hisC) | -
Shikimate:NADP+ 3-oxidoreductase | NADP + Shikimate <-> NADPH + H+ + 3-Dehydroshikimate | cytosol | 1.1.1.25, 1.1.1.282 | aroE | -
Phosphoenolpyruvate:D-erythrose-4-phosphate C-(1-carboxyvinyl)transferase (phosphate hydrolysing, 2-carboxy-2-oxoethyl-forming) | H2O + Phosphoenolpyruvate + D-Erythrose4-phosphate -> Phosphate + DAHP | cytosol | 2.5.1.54, 4.1.2.15 | - | -
2-Dehydro-3-deoxy-D-arabino-heptonate 7-phosphate phosphate-lyase (cyclyzing) | DAHP -> Phosphate + 5-Dehydroquinate | cytosol | 4.2.3.4 | AF_RS01140 | -
3-Dehydroquinate hydro-lyase | 5-Dehydroquinate -> H2O + 3-Dehydroshikimate | cytosol | 4.2.1.10 | aroD | -
L-arogenate:NADP+ oxidoreductase | NADP + Pretyrosine -> NADPH + CO2 + L-Tyrosine | cytosol | 1.3.1.78, 1.3.1.79 | - | -

Genes: trpA, trpB, AF_RS02645, AF_RS01140, AF_RS08065, AF_RS08060, aroE, pheA, aroC, AF_RS11925, hisC, AF_RS08055, AF_RS08070, aroA, aroD